Na+-translocating Fd:NADH oxidoreductase in Borrelia hermsii HS1

Genome GCF_001660005.1 (Spirochaetota); 1 of 6 orthologous groups present.

- RnfC, Na+-translocating ferredoxin:NAD+ oxidoreductase  RNF, RnfC subunit (COG4656; EC 7.2.1.2): AXX13_RS00350 (WP_043924378.1, 771 aa)
  2 reduced [2Fe-2S]-[ferredoxin] + Na(+)(in) + NAD(+) + H(+) = 2 oxidized [2Fe-2S]-[ferredoxin] + Na(+)(out) + NADH
Not found in this genome: RnfA (COG4657), RnfB (COG2878), RnfD (COG4658), RnfE (COG4660), RnfG (COG4659)
